Photosynthesis > photophosphorylation > chlororespiration > NADH dehydrogenase-like (NDH) complex > assembly and maintenance > assembly factor (NDF5)
Ceratophyllum demersum, MapMan bin assignment (PLAZA 5.0)

Identifier: 1.1.8.1.6.7
Parent bin: Photosynthesis > photophosphorylation > chlororespiration > NADH dehydrogenase-like (NDH) complex > assembly and maintenance

Genes assigned to this bin (1):
- CDE02G4790
